A KEGG organism pathway
Organism: Staphylococcus chromogenes (Prokaryotes > Bacteria > Bacilli > Staphylococcus)
The steps and any description are KEGG's general ones. This genome's genes are matched to them by orthology.

## Reactions
- 2,5-Diamino-6-(5-phospho-D-ribosylamino)pyrimidin-4(3H)-one => 5-Amino-6-(5'-phosphoribosylamino)uracil. 2,5-Diamino-6-(5-phospho-D-ribosylamino)pyrimidin-4(3H)-one + H2O <=> 5-Amino-6-(5'-phosphoribosylamino)uracil + Ammonia (R03459, EC 3.5.4.26). Catalysed by diaminohydroxyphosphoribosylaminopyrimidine deaminase / 5-amino-6-(5-phosphoribosylamino)uracil reductase: ribD (DWB92_05315).
- 5-Amino-6-(5'-phosphoribosylamino)uracil => 5-Amino-6-(5'-phospho-D-ribitylamino)uracil. 5-Amino-6-(5'-phospho-D-ribitylamino)uracil + NADP+ <=> 5-Amino-6-(5'-phosphoribosylamino)uracil + NADPH + H+ (R03458, EC 1.1.1.193). Catalysed by diaminohydroxyphosphoribosylaminopyrimidine deaminase / 5-amino-6-(5-phosphoribosylamino)uracil reductase: ribD.
- 5-Amino-6-(5'-phospho-D-ribitylamino)uracil => 5-Amino-6-(1-D-ribitylamino)uracil. 5-Amino-6-(5'-phospho-D-ribitylamino)uracil + H2O <=> 5-Amino-6-(1-D-ribitylamino)uracil + Orthophosphate (R07280, EC 3.1.3.104). Catalysed by 5-amino-6-(5-phospho-D-ribitylamino)uracil phosphatase: DWB92_09180.
- 5-Amino-6-(1-D-ribitylamino)uracil + L-3,4-Dihydroxybutan-2-one 4-phosphate => 6,7-Dimethyl-8-(D-ribityl)lumazine. 5-Amino-6-(1-D-ribitylamino)uracil + L-3,4-Dihydroxybutan-2-one 4-phosphate <=> 6,7-Dimethyl-8-(D-ribityl)lumazine + 2 H2O + Orthophosphate (R04457, EC 2.5.1.78). Catalysed by 6,7-dimethyl-8-ribityllumazine synthase: DWB92_05330.
- 6,7-Dimethyl-8-(D-ribityl)lumazine => Riboflavin. 2 6,7-Dimethyl-8-(D-ribityl)lumazine <=> Riboflavin + 5-Amino-6-(1-D-ribitylamino)uracil (R00066, EC 2.5.1.9). Catalysed by riboflavin synthase: DWB92_05320.
- Riboflavin => FMN. ATP + Riboflavin <=> ADP + FMN (R00549, EC 2.7.1.26). Catalysed by riboflavin kinase / FMN adenylyltransferase: DWB92_07500.
- FMN => FAD. ATP + FMN <=> Diphosphate + FAD (R00161, EC 2.7.7.2). Catalysed by riboflavin kinase / FMN adenylyltransferase: DWB92_07500.
- FMN => Reduced FMN. Reduced FMN + NADP+ <=> FMN + NADPH + H+ (R05706, EC 1.5.1.38). Catalysed by FMN reductase (NADPH): DWB92_11835.
- Dimethylallyl diphosphate => Dimethylallyl phosphate. Dimethylallyl diphosphate + H2O <=> Dimethylallyl phosphate + Orthophosphate (R12896, EC 3.6.1.-). Catalysed by ADP-ribose diphosphatase: DWB92_06575.
- Prenol => Dimethylallyl phosphate. Prenol + ATP <=> Dimethylallyl phosphate + ADP (R12897, EC 2.7.1.-). Catalysed by hydroxyethylthiazole kinase: DWB92_03640.

The pathway described above: Riboflavin metabolism - Staphylococcus chromogenes
KEGG pathway schr00740
Class: Metabolism > Metabolism of cofactors and vitamins
